Organism: Pisum sativum
Source: MapMan bin assignment (PLAZA 5.0)

Genes assigned to this bin (13):
Psat5g084440 Psat6g169600 Psat5g060720 Psat1g186120 Psat7g175880 Psat6g040400 Psat5g002640 Psat5g122360 Psat2g081680 Psat6g148640 Psat4g117000 Psat4g012840 Psat4g011080

MapMan bin: Protein modification > phosphorylation > TKL protein kinase superfamily > receptor-like protein kinase (RLCK-VI)
Identifier: 18.4.1.36
Parent bin: Protein modification > phosphorylation > TKL protein kinase superfamily
